Folate biosynthesis - Candidatus Azobacteroides pseudotrichonymphae
KEGG pathway aps00790
Organism: Candidatus Azobacteroides pseudotrichonymphae (Prokaryotes > Bacteria > Bacteroidota > Azobacteroides)
The steps and any description are KEGG's general ones. This genome's genes are matched to them by orthology.
Class: Metabolism > Metabolism of cofactors and vitamins

## Tetrahydrofolate biosynthesis, GTP => THF (module M00126, partly present)
Step 1: GTP => Formamidopyrimidine nucleoside triphosphate. GTP + H2O <=> Formamidopyrimidine nucleoside triphosphate (R00428, EC 3.5.4.16). Catalysed by GTP cyclohydrolase IA: CFPG_652.
Step 2: Formamidopyrimidine nucleoside triphosphate => 2,5-Diaminopyrimidine nucleoside triphosphate. Formamidopyrimidine nucleoside triphosphate + H2O <=> 2,5-Diaminopyrimidine nucleoside triphosphate + Formate (R05046, EC 3.5.4.16). Catalysed by GTP cyclohydrolase IA: CFPG_652.
Step 3: 2,5-Diaminopyrimidine nucleoside triphosphate <=> 2,5-Diamino-6-(5'-triphosphoryl-3',4'-trihydroxy-2'-oxopentyl)-amino-4-oxopyrimidine (R05048, EC 3.5.4.16). Catalysed by GTP cyclohydrolase IA: CFPG_652.
Step 4: 2,5-Diamino-6-(5'-triphosphoryl-3',4'-trihydroxy-2'-oxopentyl)-amino-4-oxopyrimidine => 7,8-Dihydroneopterin 3'-triphosphate. 7,8-Dihydroneopterin 3'-triphosphate + H2O <=> 2,5-Diamino-6-(5'-triphosphoryl-3',4'-trihydroxy-2'-oxopentyl)-amino-4-oxopyrimidine (R04639, EC 3.5.4.16). Catalysed by GTP cyclohydrolase IA: CFPG_652.
Step 5: 7,8-Dihydroneopterin 3'-triphosphate => Dihydroneopterin phosphate. Reaction R04638. No gene is listed for this step.
Step 6: Dihydroneopterin phosphate => 7,8-Dihydroneopterin. Reaction R04621. No gene is listed for this step.
Step 7: 7,8-Dihydroneopterin => 6-(Hydroxymethyl)-7,8-dihydropterin. 7,8-Dihydroneopterin <=> Glycolaldehyde + 6-(Hydroxymethyl)-7,8-dihydropterin (R03504, EC 4.1.2.25). Catalysed by 7,8-dihydroneopterin aldolase/epimerase/oxygenase: CFPG_056.
Step 8: 6-(Hydroxymethyl)-7,8-dihydropterin => 6-Hydroxymethyl-7,8-dihydropterin diphosphate. ATP + 6-(Hydroxymethyl)-7,8-dihydropterin <=> AMP + 6-Hydroxymethyl-7,8-dihydropterin diphosphate (R03503, EC 2.7.6.3). Catalysed by 2-amino-4-hydroxy-6-hydroxymethyldihydropteridine diphosphokinase: CFPG_427.
Step 9: From the product of step 7: 6-(Hydroxymethyl)-7,8-dihydropterin => Dihydropteroate. 6-(Hydroxymethyl)-7,8-dihydropterin + 4-Aminobenzoate <=> Dihydropteroate + H2O (R03066, EC 2.5.1.15). Catalysed by dihydropteroate synthase: CFPG_065.
Step 10: From the product of step 8: 6-Hydroxymethyl-7,8-dihydropterin diphosphate => Dihydropteroate. 6-Hydroxymethyl-7,8-dihydropterin diphosphate + 4-Aminobenzoate <=> Diphosphate + Dihydropteroate (R03067, EC 2.5.1.15). Catalysed by dihydropteroate synthase: CFPG_065.
Step 11: Dihydropteroate => Dihydrofolate. ATP + Dihydropteroate + L-Glutamate <=> ADP + Orthophosphate + Dihydrofolate (R02237, EC 6.3.2.12, 6.3.2.17). Catalysed by dihydrofolate synthase / folylpolyglutamate synthase: CFPG_226.
Step 12: Dihydrofolate <=> Tetrahydrofolate. Tetrahydrofolate + NAD+ <=> Dihydrofolate + NADH + H+ (R00936, EC 1.5.1.3). Catalysed by dihydrofolate reductase: CFPG_509. Alternatively: Tetrahydrofolate + NADP+ <=> Dihydrofolate + NADPH + H+ (R00939, EC 1.5.1.3). Catalysed by dihydrofolate reductase: CFPG_509.

## Further reactions
7,8-Dihydroneopterin => 7,8-Dihydroxanthopterin. 7,8-Dihydroneopterin + Oxygen <=> 7,8-Dihydroxanthopterin + Formate + Glycolaldehyde (R11037, EC 1.13.11.81). Catalysed by 7,8-dihydroneopterin aldolase/epimerase/oxygenase: CFPG_056.
7,8-Dihydroneopterin <=> 7,8-Dihydromonapterin (R11073, EC 5.1.99.8). Catalysed by 7,8-dihydroneopterin aldolase/epimerase/oxygenase: CFPG_056.
Dihydrofolate <=> Folate. Dihydrofolate + NAD+ <=> Folate + NADH + H+ (R02235, EC 1.5.1.3). Catalysed by dihydrofolate reductase: CFPG_509.
Folate => Tetrahydrofolate. Tetrahydrofolate + 2 NAD+ <=> Folate + 2 NADH + 2 H+ (R00937, EC 1.5.1.3). Catalysed by dihydrofolate reductase: CFPG_509.
Tetrahydrofolate <=> THF-L-glutamate. ATP + Tetrahydrofolate + L-Glutamate <=> ADP + Orthophosphate + THF-L-glutamate (R00942, EC 6.3.2.17). Catalysed by dihydrofolate synthase / folylpolyglutamate synthase: CFPG_226.
Folate => Tetrahydrofolate. Tetrahydrofolate + 2 NADP+ <=> Folate + 2 NADPH + 2 H+ (R00940, EC 1.5.1.3). Catalysed by dihydrofolate reductase: CFPG_509.
Dihydrofolate <=> Folate. Dihydrofolate + NADP+ <=> Folate + NADPH + H+ (R02236, EC 1.5.1.3). Catalysed by dihydrofolate reductase: CFPG_509.
7,8-Dihydrobiopterin => Tetrahydrobiopterin. Tetrahydrobiopterin + NADP+ <=> 7,8-Dihydrobiopterin + NADPH + H+ (R11765, EC 1.5.1.3). Catalysed by dihydrofolate reductase: CFPG_509.
THF-polyglutamate <=> THF-polyglutamate. ATP + THF-polyglutamate(n) + L-Glutamate <=> ADP + Orthophosphate + THF-polyglutamate(n+1) (R04241, EC 6.3.2.17). Catalysed by dihydrofolate synthase / folylpolyglutamate synthase: CFPG_226.
